Serine biosynthesis in Caldisphaera lagunensis DSM 15908

Genome GCF_000317795.1 (Crenarchaeota); 3 of 4 orthologous groups present.

- SerA, Phosphoglycerate dehydrogenase (COG0111; EC 1.1.1.95): CALAG_RS04705 (WP_216475959.1, 308 aa)
  (2R)-3-phosphoglycerate + NAD(+) = 3-phosphooxypyruvate + NADH + H(+)
- SerB, Phosphoserine phosphatase (COG0560; EC 3.1.3.3): CALAG_RS03800 (WP_015232420.1, 218 aa)
  (1) O-phospho-L-serine + H2O = L-serine + phosphate. (2) O-phospho-D-serine + H2O = D-serine + phosphate
- GlyA, Glycine/serine hydroxymethyltransferase (COG0112; EC 2.1.2.1): CALAG_RS05830 (WP_015232810.1, 431 aa)
  (6R)-5,10-methylene-5,6,7,8-tetrahydrofolate + glycine + H2O = (6S)-5,6,7,8-tetrahydrofolate + L-serine
Not found in this genome: SerC (COG1932)
